Pathway: Glycine, serine and threonine metabolism - Aulosira laxa
KEGG pathway alax00260
Organism: Aulosira laxa (Prokaryotes > Bacteria > Cyanobacteriota > Aulosira)
Projected from a reference pathway through KEGG orthologs, so not all of it need apply to this organism.
Class: Metabolism > Amino acid metabolism

Serine is derived from 3-phospho-D-glycerate, an intermediate of glycolysis, and glycine is derived from serine. Threonine is an essential amino acid, which animals cannot synthesize. In bacteria and plants, threonine is derived from aspartate.

Threonine biosynthesis, aspartate => homoserine => threonine (module M00018, complete in this genome)
Step 1: L-Aspartate => 4-Phospho-L-aspartate. ATP + L-Aspartate <=> ADP + 4-Phospho-L-aspartate (R00480, EC 2.7.2.4). Catalysed by aspartate kinase: NIES50_52690.
Step 2: 4-Phospho-L-aspartate => L-Aspartate 4-semialdehyde. L-Aspartate 4-semialdehyde + Orthophosphate + NADP+ <=> 4-Phospho-L-aspartate + NADPH + H+ (R02291, EC 1.2.1.11). Catalysed by aspartate-semialdehyde dehydrogenase: NIES50_44670.
Step 3: L-Aspartate 4-semialdehyde <=> L-Homoserine. L-Homoserine + NAD+ <=> L-Aspartate 4-semialdehyde + NADH + H+ (R01773, EC 1.1.1.3). Catalysed by homoserine dehydrogenase: NIES50_21650. Alternatively: L-Homoserine + NADP+ <=> L-Aspartate 4-semialdehyde + NADPH + H+ (R01775, EC 1.1.1.3). Catalysed by homoserine dehydrogenase: NIES50_21650.
Step 4: L-Homoserine => O-Phospho-L-homoserine. ATP + L-Homoserine <=> ADP + O-Phospho-L-homoserine (R01771, EC 2.7.1.39). Catalysed by homoserine kinase: NIES50_57250.
Step 5: O-Phospho-L-homoserine => L-Threonine. O-Phospho-L-homoserine + H2O <=> L-Threonine + Orthophosphate (R01466, EC 4.2.3.1). Catalysed by threonine synthase: NIES50_06440, NIES50_24540.

Glycine cleavage system (module M00621, complete in this genome)
Step 1: Glycine + Lipoylprotein <=> [Protein]-S8-aminomethyldihydrolipoyllysine + CO2 (R03425, EC 1.4.4.2). Catalysed by glycine cleavage system P protein (glycine dehydrogenase): NIES50_05350.
Step 2: [Protein]-S8-aminomethyldihydrolipoyllysine + Tetrahydrofolate <=> Dihydrolipoylprotein + 5,10-Methylenetetrahydrofolate + Ammonia (R04125, EC 2.1.2.10). Catalysed by glycine cleavage system T protein (aminomethyltransferase): NIES50_05370.
Step 3: Dihydrolipoylprotein => Lipoylprotein. Dihydrolipoylprotein + NAD+ <=> Lipoylprotein + NADH + H+ (R03815, EC 1.8.1.4). Catalysed by dihydrolipoyl dehydrogenase: NIES50_31660.
Step 4: From the substrate of step 2: Glycine + Tetrahydrofolate => Ammonia + 5,10-Methylenetetrahydrofolate. Glycine + Tetrahydrofolate + NAD+ <=> 5,10-Methylenetetrahydrofolate + Ammonia + CO2 + NADH + H+ (R01221, EC 1.4.1.27). Catalysed by glycine cleavage system P protein (glycine dehydrogenase): NIES50_05350; dihydrolipoyl dehydrogenase: NIES50_31660; glycine cleavage system T protein (aminomethyltransferase): NIES50_05370; glycine cleavage system H protein: NIES50_05360.

Serine biosynthesis, glycerate-3P => serine (module M00020, partly present)
Step 1: 3-Phospho-D-glycerate <=> 3-Phosphonooxypyruvate. 3-Phospho-D-glycerate + NAD+ <=> 3-Phosphonooxypyruvate + NADH + H+ (R01513, EC 1.1.1.95). Catalysed by D-3-phosphoglycerate dehydrogenase / 2-oxoglutarate reductase: NIES50_55880.
Step 2: 3-Phosphonooxypyruvate <=> O-Phospho-L-serine. O-Phospho-L-serine + 2-Oxoglutarate <=> 3-Phosphonooxypyruvate + L-Glutamate (R04173, EC 2.6.1.52). Catalysed by phosphoserine aminotransferase: NIES50_27440.
Step 3: O-Phospho-L-serine => L-Serine. Reaction R00582. No gene is listed for this step.

Further reactions
Glycine <=> L-Serine. 5,10-Methylenetetrahydrofolate + Glycine + H2O <=> Tetrahydrofolate + L-Serine (R00945, EC 2.1.2.1). Catalysed by glycine hydroxymethyltransferase: NIES50_16770.
L-Serine => Pyruvate. L-Serine <=> Pyruvate + Ammonia (R00220, EC 4.3.1.19). Catalysed by threonine dehydratase: NIES50_57180.
L-Threonine <=> Glycine. L-Threonine <=> Glycine + Acetaldehyde (R00751, EC 4.1.2.48). Catalysed by threonine aldolase: NIES50_25150.
Aminoacetone => Methylglyoxal. Aminoacetone + H2O + Oxygen <=> Methylglyoxal + Ammonia + Hydrogen peroxide (R02529, EC 1.4.3.21). Catalysed by primary-amine oxidase: tynA (NIES50_09600).
Glycine <=> Glyoxylate. Glycine + 2-Oxoglutarate <=> Glyoxylate + L-Glutamate (R00372, EC 2.6.1.44). Catalysed by alanine-glyoxylate transaminase / serine-glyoxylate transaminase / serine-pyruvate transaminase: NIES50_00510.
Glycine <=> L-Allothreonine. L-Allothreonine <=> Glycine + Acetaldehyde (R06171, EC 4.1.2.48). Catalysed by threonine aldolase: NIES50_25150.
L-Allothreonine => L-2-Amino-3-oxobutanoic acid. L-Allothreonine + NADP+ <=> L-2-Amino-3-oxobutanoic acid + NADPH + H+ (R10851, EC 1.1.1.381). Catalysed by 3-hydroxy acid dehydrogenase / malonic semialdehyde reductase: NIES50_64580.
L-Threonine => 2-Oxobutanoate. L-Threonine <=> 2-Oxobutanoate + Ammonia (R00996, EC 4.3.1.19). Catalysed by threonine dehydratase: NIES50_57180.
L-Serine <=> Hydroxypyruvate. L-Serine + Pyruvate <=> Hydroxypyruvate + L-Alanine (R00585, EC 2.6.1.51). Catalysed by alanine-glyoxylate transaminase / serine-glyoxylate transaminase / serine-pyruvate transaminase: NIES50_00510.
L-Serine <=> Glycine. L-Serine + Glyoxylate <=> Hydroxypyruvate + Glycine (R00588, EC 2.6.1.45). Catalysed by alanine-glyoxylate transaminase / serine-glyoxylate transaminase / serine-pyruvate transaminase: NIES50_00510.
L-Serine => L-Tryptophan. L-Serine + Indoleglycerol phosphate <=> L-Tryptophan + D-Glyceraldehyde 3-phosphate + H2O (R02722, EC 4.2.1.20). Catalysed by tryptophan synthase alpha chain: NIES50_14570; tryptophan synthase beta chain: trpB (NIES50_09040).
D-Glycerate => 3-Phospho-D-glycerate. ATP + D-Glycerate <=> ADP + 3-Phospho-D-glycerate (R01514, EC 2.7.1.31). Catalysed by D-glycerate 3-kinase: NIES50_32090.
2-Phospho-D-glycerate <=> 3-Phospho-D-glycerate (R01518, EC 5.4.2.12). Catalysed by 2,3-bisphosphoglycerate-independent phosphoglycerate mutase: NIES50_03180.

Compounds on the reference map, across all species
CO2; Ammonia; Pyruvate; Glycine; Glyoxylate; L-Aspartate; L-Serine; L-Tryptophan; L-Cysteine; Tetrahydrofolate; 2-Oxobutanoate; Choline; 5,10-Methylenetetrahydrofolate; Hydroxypyruvate; L-Threonine; 3-Phospho-D-glycerate; Sarcosine; D-Glycerate; L-Homoserine; Creatine; 5-Aminolevulinate; L-Aspartate 4-semialdehyde; Methylglyoxal; Betaine aldehyde; Guanidinoacetate; 2-Phospho-D-glycerate; Betaine; D-Serine; 1,3-Diaminopropane; O-Phospho-L-serine; N,N-Dimethylglycine; O-Phospho-L-homoserine; [Protein]-S8-aminomethyldihydrolipoyllysine; Aminoacetone; Lipoylprotein; L-Cystathionine; Phosphatidylserine; Dihydrolipoylprotein; 4-Phospho-L-aspartate; (R)-1-Aminopropan-2-ol; 3-Phosphonooxypyruvate; L-2,4-Diaminobutanoate; L-2-Amino-3-oxobutanoic acid; L-Allothreonine; Ectoine; N(gamma)-Acetyldiaminobutyrate; 5-Hydroxyectoine; N(alpha)-Acetyl-L-2,4-diaminobutyrate; (2S,3S)-2-Acetamido-3-hydroxy-4-aminobutyrate; 4-Amino-L-allothreonine

Modules complete in this genome
Threonine biosynthesis, aspartate => homoserine => threonine (M00018)
Glycine cleavage system (M00621)

Related pathways
Glycolysis / Gluconeogenesis; Citrate cycle (TCA cycle); Purine metabolism; Alanine, aspartate and glutamate metabolism; Cysteine and methionine metabolism; Valine, leucine and isoleucine biosynthesis; Lysine biosynthesis; Arginine and proline metabolism; Cyanoamino acid metabolism; D-Amino acid metabolism; Glycerophospholipid metabolism; Sphingolipid metabolism; Pyruvate metabolism; Glyoxylate and dicarboxylate metabolism; Propanoate metabolism; Methane metabolism; Porphyrin metabolism; Sulfur metabolism
